Polypeptide chain elongation in Pseudodesulfovibrio cashew

Class: Protein biosynthesis. Proteins placed by automatic annotation (unreviewed entries).

Other members. Genes: efp (GM415_14135, A0A6I6JED9)
